5-phospho-alpha-D-ribose 1-diphosphate biosynthesis in Aminipila butyrica

Class: Metabolic intermediate biosynthesis. Proteins placed by automatic annotation (unreviewed entries).

Sub-pathway: 5-phospho-alpha-D-ribose 1-diphosphate from D-ribose 5-phosphate (route I)
Step 1 of 1: ribose-phosphate diphosphokinase (EC 2.7.6.1). Genes: prs (Ami103574_09935, A0A858BX06)
  D-ribose 5-phosphate + ATP = 5-phospho-alpha-D-ribose 1-diphosphate + AMP + H(+) [RHEA:15609]

Not placed at a step:
Member: phosphopentomutase (EC 5.4.2.7). Genes: deoB (Ami103574_11065, A0A858BXJ0)
  2-deoxy-alpha-D-ribose 1-phosphate = 2-deoxy-D-ribose 5-phosphate [RHEA:27658]
  alpha-D-ribose 1-phosphate = D-ribose 5-phosphate [RHEA:18793]
